GMP biosynthesis in Neorickettsia helminthoeca str. Oregon

Class: Purine metabolism. Proteins placed by automatic annotation (unreviewed entries).

Other members. Genes: guaA (NHE_0842, X5GXH8)
